Organism: Acer truncatum
Source: MapMan bin assignment (PLAZA 5.0)

Genes assigned to this bin (4):
Atru.chr1.2274, Atru.chr12.1721, Atru.chr5.71, Atru.chr5.41

MapMan bin: Lipid metabolism > fatty acid biosynthesis > mitochondrial fatty acid synthase (mtFAS) system > acyl carrier protein (mtACP)
Identifier: 5.1.5.1
Parent bin: Lipid metabolism > fatty acid biosynthesis > mitochondrial fatty acid synthase (mtFAS) system
